Phosphatidylethanolamine biosynthesis in Thermoflavifilum thermophilum

Class: Phospholipid metabolism. Proteins placed by automatic annotation (unreviewed entries).

Sub-pathway: phosphatidylethanolamine from CDP-diacylglycerol
Step 2 of 2: phosphatidylserine decarboxylase (EC 4.1.1.65). Genes: psd (SAMN05660895_0904, A0A1I7N847)
  a 1,2-diacyl-sn-glycero-3-phospho-L-serine + H(+) = a 1,2-diacyl-sn-glycero-3-phosphoethanolamine + CO2 [RHEA:20828]
